NAD(+) biosynthesis in Nannocystis exedens

Class: Cofactor biosynthesis. Proteins placed by automatic annotation (unreviewed entries).

Sub-pathway: iminoaspartate from L-aspartate (oxidase route)
Step 1 of 1: L-aspartate oxidase (EC 1.4.3.16). Genes: SAMN02745121_07769 (A0A1I2H7W3)
  L-aspartate + O2 = iminosuccinate + H2O2 [RHEA:25876]

Sub-pathway: nicotinate D-ribonucleotide from nicotinate
Step 1 of 1: nicotinate phosphoribosyltransferase (EC 6.3.4.21). Genes: SAMN02745121_04577 (A0A1I2BAZ1)
  5-phospho-alpha-D-ribose 1-diphosphate + nicotinate + ATP + H2O = nicotinate beta-D-ribonucleotide + ADP + phosphate + diphosphate [RHEA:36163]

Sub-pathway: nicotinate D-ribonucleotide from quinolinate
Step 1 of 1: nicotinate-nucleotide diphosphorylase (carboxylating) (EC 2.4.2.19). Genes: SAMN02745121_05487 (A0A1I2DAA5)
  nicotinate beta-D-ribonucleotide + CO2 + diphosphate = quinolinate + 5-phospho-alpha-D-ribose 1-diphosphate + 2 H(+) [RHEA:12733]

Sub-pathway: deamido-NAD(+) from nicotinate D-ribonucleotide
Step 1 of 1: nicotinate-nucleotide adenylyltransferase (EC 2.7.7.18). Genes: nadD (SAMN02745121_00020, A0A1I1SR93)
  nicotinate beta-D-ribonucleotide + ATP + H(+) = deamido-NAD(+) + diphosphate [RHEA:22860]

Sub-pathway: NAD(+) from deamido-NAD(+) (L-Gln route)
Step 1 of 1: NAD(+) synthase (glutamine-hydrolyzing) (EC 6.3.5.1). Genes: nadE (SAMN02745121_05960, A0A1I2EAW2)
  deamido-NAD(+) + L-glutamine + ATP + H2O = L-glutamate + AMP + diphosphate + NAD(+) + H(+) [RHEA:24384]

Not placed at a step:
Other members. Genes: SAMN02745121_04481 (A0A1I2AZJ1)
